Multi-process regulation > calcium-dependent signalling > CBL-CIPK calcium sensor and kinase complex > calcium sensor (CBL)
Triticum turgidum, MapMan bin assignment (PLAZA 5.0)

Identifier: 27.7.6.1
Parent bin: Multi-process regulation > calcium-dependent signalling > CBL-CIPK calcium sensor and kinase complex

Genes assigned to this bin (23):
TRITD1Av1G138820, TRITD1Av1G165570, TRITD1Av1G199350, TRITD1Av1G202220, TRITD1Bv1G132830, TRITD1Bv1G151110, TRITD1Bv1G189370, TRITD1Bv1G189690, TRITD1Bv1G193960, TRITD1Bv1G194200, TRITD1Bv1G194230, TRITD3Av1G013810, TRITD3Av1G132180, TRITD3Bv1G017060, TRITD3Bv1G121400, TRITD4Av1G181930, TRITD4Bv1G023460, TRITD4Bv1G203360, TRITD5Av1G029330, TRITD5Av1G093590, TRITD5Av1G254480, TRITD5Bv1G029010, TRITD5Bv1G076480
